MapMan bin: Chromatin organisation > post-translational histone modification > histone deacetylation > HD1 histone deacetylase family > class-I histone deacetylase activities > SNL-HDA19 histone deacetylase complex > key scaffold component SNL
Species: Davidia involucrata
Database: MapMan bin assignment (PLAZA 5.0)
Identifier: 12.3.2.1.1.2.2
Parent bin: Chromatin organisation > post-translational histone modification > histone deacetylation > HD1 histone deacetylase family > class-I histone deacetylase activities > SNL-HDA19 histone deacetylase complex

Genes assigned to this bin (4):
- Dinv35005
- Dinv31135
- Dinv33684
- Dinv24925
